Highly calcium permeable postsynaptic nicotinic acetylcholine receptors

Organism: Sus scrofa
Source: Reactome R-SSC-629594; GO: chemical synaptic transmission (GO:0007268)

Inferred computationally, by protein orthology, from the curated human pathway; names of forms and residue numbers follow that pathway's proteins.

Part of: Postsynaptic nicotinic acetylcholine receptors

Evidence (PubMed): 14670366

Steps in order:

Reaction 1: Binding of acetylcholine to highly calcium permeable postsynaptic nicotinic acetylcholine receptors
Reaction: Highly calcium permeable postsynaptic nicotinic acetylcholine receptors [plasma membrane] + AcCho [extracellular region] → O-acteylcholine bound to calcium permeable postsynaptic nicotinic acetylcholine receptors [plasma membrane]
Where:
  Highly calcium permeable postsynaptic nicotinic acetylcholine receptors = any of Acetylcholine receptor containing alpha7 subunit, Acetylcholine Receptor (homomeric)
  Acetylcholine receptor containing alpha7 subunit = complex of acetylcholine receptor subunits, CHRNA7
  acetylcholine receptor subunits = any of CHRNA2, CHRNA3, CHRNA4, CHRNA5, CHRNA6, CHRNA7, CHRNA9, CHRNB2, CHRNB3
  Acetylcholine Receptor (homomeric) = complex of 5 CHRNA1
  AcCho = acetylcholine
  O-acteylcholine bound to calcium permeable postsynaptic nicotinic acetylcholine receptors = complex of Highly calcium permeable postsynaptic nicotinic acetylcholine receptors, AcCho
Evidence (PubMed): 19059502
Next: step 2

Reaction 2: Activation of highly calcium permeable postsynaptic nicotinic acetylcholine receptors
Reaction: Ca2+ [extracellular region] → Ca2+ [cytosol]
Catalyst: O-acteylcholine bound to calcium permeable postsynaptic nicotinic acetylcholine receptors [plasma membrane], ligand-gated monoatomic ion channel activity
Evidence (PubMed): 10945867, 12810063

Participating genes (10): CHRNA1, CHRNA2, CHRNA3, CHRNA4, CHRNA5, CHRNA6, CHRNA7, CHRNA9, CHRNB2, CHRNB3